L-tryptophan biosynthesis in Kribbella antiqua

Class: Amino-acid biosynthesis. Proteins placed by automatic annotation (unreviewed entries).

Sub-pathway: L-tryptophan from chorismate
Step 1 of 5: anthranilate synthase (EC 4.1.3.27). Genes: trpE (EV646_101712, A0A4R2J4V1)
  chorismate + L-glutamine = anthranilate + pyruvate + L-glutamate + H(+) [RHEA:21732]
Step 2 of 5: anthranilate phosphoribosyltransferase (EC 2.4.2.18). Genes: trpD (EV646_105478, A0A4R2IV15), trpD (EV646_101978, A0A4R2J3S4)
  N-(5-phospho-beta-D-ribosyl)anthranilate + diphosphate = 5-phospho-alpha-D-ribose 1-diphosphate + anthranilate [RHEA:11768]
Step 4 of 5: indole-3-glycerol-phosphate synthase (EC 4.1.1.48). Genes: trpC (EV646_101709, A0A4R2JAF5)
  1-(2-carboxyphenylamino)-1-deoxy-D-ribulose 5-phosphate + H(+) = (1S,2R)-1-C-(indol-3-yl)glycerol 3-phosphate + CO2 + H2O [RHEA:23476]
Step 5 of 5: tryptophan synthase (EC 4.2.1.20). Genes: trpB (EV646_103464, A0A4R2IV88), trpA (EV646_101707, A0A4R2J0M4), trpB (EV646_101708, A0A4R2J1A8)
  (1S,2R)-1-C-(indol-3-yl)glycerol 3-phosphate + L-serine = D-glyceraldehyde 3-phosphate + L-tryptophan + H2O [RHEA:10532]
